A/V-type ATP synthase in Lachnoanaerobaculum umeaense DSM 23576

Genome GCF_003589745.1 (Clostridia); 7 of 8 orthologous groups present.

- NtpA, Archaeal/vacuolar-type H+-ATPase catalytic subunit A/Vma1 (COG1155; EC 7.1.2.2): D4A81_RS12540 (WP_111525112.1, 588 aa)
  ATP + H2O + 4 H(+)(in) = ADP + phosphate + 5 H(+)(out)
- NtpB, Archaeal/vacuolar-type H+-ATPase subunit B/Vma2 (COG1156; EC 7.1.2.2): D4A81_RS12545 (WP_111525113.1, 475 aa)
  ATP + H2O + 4 H(+)(in) = ADP + phosphate + 5 H(+)(out)
- NtpI, Archaeal/vacuolar-type H+-ATPase subunit I/STV1 (COG1269; EC 7.1.2.2): D4A81_RS12520 (WP_111525108.1, 641 aa)
  ATP + H2O + 4 H(+)(in) = ADP + phosphate + 5 H(+)(out)
- NtpE, Archaeal/vacuolar-type H+-ATPase subunit E/Vma4 (COG1390; EC 7.1.2.2): D4A81_RS12535 (WP_111525111.1, 193 aa)
  ATP + H2O + 4 H(+)(in) = ADP + phosphate + 5 H(+)(out)
- NtpD, Archaeal/vacuolar-type H+-ATPase subunit D/Vma8 (COG1394; EC 7.1.2.2): D4A81_RS12550 (WP_111525114.1, 205 aa)
  ATP + H2O + 4 H(+)(in) = ADP + phosphate + 5 H(+)(out)
- NtpF, Archaeal/vacuolar-type H+-ATPase subunit F/Vma7 (COG1436; EC 7.1.2.2): D4A81_RS12530 (WP_111525110.1, 102 aa)
  ATP + H2O + 4 H(+)(in) = ADP + phosphate + 5 H(+)(out)
- NtpC, Archaeal/vacuolar-type H+-ATPase subunit C/Vma6 (COG1527; EC 7.1.2.2): D4A81_RS12515 (WP_111525107.1, 355 aa)
  ATP + H2O + 4 H(+)(in) = ADP + phosphate + 5 H(+)(out)
Not found in this genome: NtpH (COG2811)
